Organism: Vreelandella salicampi. Proteins placed by automatic annotation (unreviewed entries).

Sub-pathway: isocitrate from oxaloacetate
Step 1 of 2: citrate synthase (unknown stereospecificity) (EC 2.3.3.16); citrate (Si)-synthase (EC 2.3.3.1). Genes: gltA (HZS81_01565, A0A7Z0RTR9)
  oxaloacetate + acetyl-CoA + H2O = citrate + CoA + H(+) [RHEA:16845]
Step 1 of 2: citrate synthase (unknown stereospecificity) (EC 2.3.3.16); citrate (Si)-synthase (EC 2.3.3.1); 2-methylcitrate synthase (EC 2.3.3.5). Genes: prpC (HZS81_09350, A0A7Z0LL80)
  oxaloacetate + acetyl-CoA + H2O = citrate + CoA + H(+) [RHEA:16845]
  propanoyl-CoA + oxaloacetate + H2O = (2S,3S)-2-methylcitrate + CoA + H(+) [RHEA:23780]
Step 2 of 2: aconitate hydratase (EC 4.2.1.3). Genes: acnA (HZS81_06760, A0A7Z0LK59)
  citrate = D-threo-isocitrate [RHEA:10336]
Step 2 of 2: aconitate hydratase (EC 4.2.1.3); 2-methylisocitrate dehydratase (EC 4.2.1.99). Genes: acnB (HZS81_12285, A0A7Z0LM78)
  citrate = D-threo-isocitrate [RHEA:10336]
  (2S,3R)-3-hydroxybutane-1,2,3-tricarboxylate = 2-methyl-cis-aconitate + H2O [RHEA:17941]

Sub-pathway: succinate from succinyl-CoA (ligase route)
Step 1 of 1: succinate--CoA ligase (ADP-forming) (EC 6.2.1.5); succinate--CoA ligase (GDP-forming) (EC 6.2.1.4). Genes: sucD (HZS81_01520, A0A7Z0LI51), sucC (HZS81_01525, A0A7Z0LIB4)
  succinate + ATP + CoA = succinyl-CoA + ADP + phosphate [RHEA:17661]
  GTP + succinate + CoA = succinyl-CoA + GDP + phosphate [RHEA:22120]

Sub-pathway: fumarate from succinate (eukaryal route)
Step 1 of 1: succinate dehydrogenase (EC 1.3.5.1). Genes: HZS81_01550 (A0A7Z0RTD6)
  a quinone + succinate = fumarate + a quinol [RHEA:40523]

Sub-pathway: (S)-malate from fumarate
Step 1 of 1: fumarate hydratase (EC 4.2.1.2). Genes: fumC (HZS81_12135, A0A7Z0LM65)
  (S)-malate = fumarate + H2O [RHEA:12460]

Not placed at a step:
Other members. Genes: sdhD (HZS81_01555, A0A7Z0RTH3)

Pathway: tricarboxylic acid cycle (carbohydrate metabolism) in Vreelandella salicampi.
